Pathway: Nicotinate and nicotinamide metabolism - Dehalobacter restrictus
KEGG pathway drs00760
Organism: Dehalobacter restrictus (Prokaryotes > Bacteria > Clostridia > Dehalobacter)
Genes are placed on KEGG's reference pathway by orthology. The organism may not use every step.
Class: Metabolism > Metabolism of cofactors and vitamins

NAD biosynthesis, aspartate => quinolinate => NAD (module M00115, complete in this genome)
1) L-Aspartate => Iminoaspartate. L-Aspartate + Oxygen <=> Iminoaspartate + Hydrogen peroxide (R00481, EC 1.4.3.16). Catalysed by L-aspartate oxidase: DEHRE_01100.
2) Iminoaspartate => Quinolinate. Quinolinate + 2 H2O + Orthophosphate <=> Iminoaspartate + Glycerone phosphate (R04292, EC 2.5.1.72). Catalysed by quinolinate synthase: DEHRE_01095.
3) Quinolinate => Nicotinate D-ribonucleotide. Nicotinate D-ribonucleotide + Diphosphate + CO2 <=> Quinolinate + 5-Phospho-alpha-D-ribose 1-diphosphate (R03348, EC 2.4.2.19). Catalysed by nicotinate-nucleotide pyrophosphorylase (carboxylating): DEHRE_01105.
4) Nicotinate D-ribonucleotide <=> Deamino-NAD+. ATP + Nicotinate D-ribonucleotide <=> Diphosphate + Deamino-NAD+ (R03005, EC 2.7.7.18). Catalysed by nicotinate-nucleotide adenylyltransferase: DEHRE_02925.
5) Deamino-NAD+ => NAD+. ATP + Deamino-NAD+ + Ammonia <=> AMP + Diphosphate + NAD+ (R00189, EC 6.3.1.5). Catalysed by NAD+ synthase: DEHRE_02850.

Further reactions
* Nicotinate D-ribonucleotide => Nicotinate D-ribonucleoside. Nicotinate D-ribonucleotide + H2O <=> Nicotinate D-ribonucleoside + Orthophosphate (R03346, EC 3.1.3.5). Catalysed by 5'/3'-nucleotidase: DEHRE_08450.
* Nicotinate D-ribonucleoside <=> Nicotinate. Nicotinate D-ribonucleoside + Orthophosphate <=> Nicotinate + alpha-D-Ribose 1-phosphate + H+ (R02295, EC 2.4.2.1). Catalysed by purine-nucleoside phosphorylase: DEHRE_06750.
* Nicotinamide D-ribonucleotide <=> NAD+. ATP + Nicotinamide D-ribonucleotide <=> Diphosphate + NAD+ (R00137, EC 2.7.7.18). Catalysed by nicotinate-nucleotide adenylyltransferase: DEHRE_02925.
* NAD+ => NADP+. ATP + NAD+ <=> ADP + NADP+ (R00104, EC 2.7.1.23). Catalysed by NAD+ kinase: DEHRE_06690.
* Nicotinamide D-ribonucleotide => Nicotinamide-beta-riboside. Nicotinamide D-ribonucleotide + H2O <=> Nicotinamide-beta-riboside + Orthophosphate (R02323, EC 3.1.3.5). Catalysed by 5'/3'-nucleotidase: DEHRE_08450.
* Nicotinamide-beta-riboside <=> Nicotinamide. Nicotinamide-beta-riboside + Orthophosphate <=> Nicotinamide + alpha-D-Ribose 1-phosphate (R02294, EC 2.4.2.1). Catalysed by purine-nucleoside phosphorylase: DEHRE_06750.

Modules complete in this genome
* NAD biosynthesis, aspartate => quinolinate => NAD (M00115)
